Mureine biosynthesis in Alkalimarinus coralli SCSIO 12638

Genome GCF_023650495.1 (Gammaproteobacteria); 11 of 11 orthologous groups present.

- MurA, UDP-N-acetylglucosamine enolpyruvyl transferase (COG0766; EC 2.5.1.7): MY524_RS18410 (WP_250657314.1, 420 aa)
- MurB, UDP-N-acetylmuramate dehydrogenase (COG0812; 1.3.1.98): MY524_RS01755 (WP_250658264.1, 337 aa)
- MurC, UDP-N-acetylmuramate-alanine ligase (COG0773; EC 6.3.2.8): MY524_RS05680 (WP_250654931.1, 464 aa), MY524_RS15865 (WP_250656834.1, 480 aa)
- MurD, UDP-N-acetylmuramoylalanine-D-glutamate ligase (COG0771; EC 6.3.2.9): MY524_RS15850 (WP_250656831.1, 447 aa)
- MurE, UDP-N-acetylmuramyl tripeptide synthase (COG0769; EC 6.3.2.13): MY524_RS15835 (WP_250656828.1, 499 aa)
- MurF, UDP-N-acetylmuramyl pentapeptide synthase (COG0770; EC 6.3.2.10): MY524_RS15840 (WP_250656829.1, 455 aa)
- Rfe, UDP-N-acetylmuramyl pentapeptide phosphotransferase/UDP-N-acetylglucosamine-1-phosphate transferase (COG0472; EC 2.7.8.13): MY524_RS15845 (WP_250656830.1, 360 aa)
- MurG, UDP-N-acetylglucosamine:LPS N-acetylglucosamine transferase (COG0707; EC 2.4.1.227): MY524_RS15860 (WP_250656833.1, 360 aa)
- MurI, Glutamate racemase (COG0796; EC 5.1.1.3): MY524_RS19640 (WP_250657551.1, 285 aa)
- DdlA, D-alanine-D-alanine ligase (COG1181; EC 6.3.2.4): MY524_RS04830 (WP_250654770.1, 268 aa), MY524_RS04835 (WP_250654771.1, 302 aa), MY524_RS15870 (WP_250656835.1, 322 aa)
- Alr, Alanine racemase (COG0787; EC 5.1.1.1): MY524_RS06545 (WP_250655088.1, 364 aa)
